Organism: Homo sapiens
Evidence: text mining, prediction, high-throughput screens or automatic expansion of pathway diagrams; not curated as such by hand

Text-mined or predicted regulation:
1. EGR1 (Early growth response protein 1) regulates transcription of [this gene product] [PAZAR, DoRothEA confidence D; PMID 20690147]
2. Transcription factors without a cited paper, each regulates transcription of [this gene product]: ATF4, CREB3L1, E2F1, KMT2A, ZNF207 [ReMap, DoRothEA confidence D]; CEBPA, ESR1, ETS1, MITF, STAT1, TFAP2C [PAZAR, DoRothEA confidence D]; CTCF, FOS [ENCODE-distal, PAZAR, DoRothEA confidence D]; E2F4 [JASPAR, PAZAR, DoRothEA confidence C]; EP300, JUN [ENCODE-distal]; GATA2 [ENCODE-distal, ENCODE-proximal, JASPAR, PAZAR, DoRothEA confidence C]; HNF4A [HOCOMOCO, JASPAR, PAZAR, DoRothEA confidence C]

Target: MCFD2
Identifier: Q8NI22
Protein name: Multiple coagulation factor deficiency protein 2